Organism: Xanthomarina spongicola. Proteins placed by automatic annotation (unreviewed entries).

Sub-pathway: glutathione from L-cysteine and L-glutamate
Step 2 of 2: glutathione synthase (EC 6.3.2.3). Genes: gshB (LX78_01183, A0A316DTB6)
  gamma-L-glutamyl-L-cysteine + glycine + ATP = glutathione + ADP + phosphate + H(+) [RHEA:13557]

Pathway: glutathione biosynthesis (sulfur metabolism) in Xanthomarina spongicola.
